Organism: Lacticaseibacillus paracasei ATCC 334. Proteins placed by automatic annotation (unreviewed entries).

Sub-pathway: XMP from IMP
Step 1 of 1: IMP dehydrogenase (EC 1.1.1.205). Genes: guaB (LSEI_0217, Q03CJ2)
  IMP + NAD(+) + H2O = XMP + NADH + H(+) [RHEA:11708]

Pathway: XMP biosynthesis via de novo pathway (purine metabolism) in Lacticaseibacillus paracasei ATCC 334.
